A KEGG organism pathway
Organism: Mycolicibacterium litorale (Prokaryotes > Bacteria > Actinomycetota > Mycolicibacterium)
Genes are placed on KEGG's reference pathway by orthology. The organism may not use every step.
Only part of this genome's gene assignments is listed here.

Reactions
- 3,4-Dihydroxybenzoate => 3-Carboxy-cis,cis-muconate. 3,4-Dihydroxybenzoate + Oxygen <=> 3-Carboxy-cis,cis-muconate (R01631, EC 1.13.11.3). Catalysed by protocatechuate 3,4-dioxygenase, beta subunit: B1R94_20830.

Name of this pathway: Polycyclic aromatic hydrocarbon degradation - Mycolicibacterium litorale
KEGG pathway mll00624
Class: Metabolism > Xenobiotics biodegradation and metabolism
